# Two-component system - Bernardetia aquimarina
KEGG pathway ber02020
Organism: Bernardetia aquimarina (Prokaryotes > Bacteria > Bacteroidota > Bernardetia)
Genes are placed on KEGG's reference pathway by orthology. The organism may not use every step.
Only part of this genome's gene assignments is listed here.
Class: Environmental Information Processing > Signal transduction

Two-component signal transduction systems enable bacteria to sense, respond, and adapt to changes in their environment or in their intracellular state. Each two-component system consists of a sensor protein-histidine kinase (HK) and a response regulator (RR). In the prototypical two-component pathway, the sensor HK phosphorylates its own conserved His residue in response to a signal(s) in the environment. Subsequently, the phosphoryl group of HK is transferred onto a specific Asp residue on the RR. The activated RR can then effect changes in cellular physiology, often by regulating gene expression. Two-component pathways thus often enable cells to sense and respond to stimuli by inducing changes in transcription.

Genes
* ACE193_20505: cbb3-type cytochrome c oxidase N-terminal domain-containing protein [K00406]
* rpoN (ACE193_25215): RNA polymerase sigma-54 factor [K03092]
